Arginine biosynthesis in Actinoalloteichus hoggarensis DSM 45943

Genome GCF_002234535.1 (Actinomycetota); 12 of 12 orthologous groups present.

- ArgA, N-acetylglutamate synthase (COG1246; EC 2.3.1.1): AHOG_RS08925 (WP_093940924.1, 170 aa)
- ArgJ, Glutamate N-acetyltransferase (ornithine transacetylase) (COG1364; EC 2.3.1.1;EC 2.3.1.35): AHOG_RS19210 (WP_093942581.1, 403 aa)
- ArgB, N-acetylglutamate kinase (COG0548; EC 2.7.2.8): AHOG_RS19205 (WP_093942580.1, 306 aa)
- ArgC, N-acetyl-gamma-glutamylphosphate reductase (COG0002; EC 1.2.1.38): AHOG_RS19215 (WP_093944615.1, 342 aa)
- ArgD, Acetylornithine aminotransferase (COG0160; EC 2.6.1.11): AHOG_RS01785 (WP_093939805.1, 417 aa), AHOG_RS05110 (WP_093940318.1, 437 aa), AHOG_RS10525 (WP_093941203.1, 450 aa), AHOG_RS10995 (WP_093944355.1, 417 aa)
- ArgD, Acetylornithine aminotransferase (COG4992; EC 2.6.1.11;EC 2.6.1.17): AHOG_RS19200 (WP_281258039.1, 406 aa), AHOG_RS21625 (WP_093942980.1, 430 aa)
- ArgE, Acetylornithine deacetylase (COG0624; EC 3.5.1.16): AHOG_RS04310 (WP_093944146.1, 357 aa), AHOG_RS14680 (WP_245856242.1, 445 aa), AHOG_RS22035 (WP_245856382.1, 446 aa), AHOG_RS24350 (WP_093943403.1, 425 aa), AHOG_RS27745 (WP_093944882.1, 467 aa)
- CarA, Carbamoylphosphate synthase small subunit (COG0505; EC 6.3.5.5): AHOG_RS11550 (WP_093941361.1, 379 aa)
- CarB, Carbamoylphosphate synthase large subunit (COG0458; EC 6.3.5.5): AHOG_RS11555 (WP_093941362.1, 1101 aa), AHOG_RS12425 (WP_157736785.1, 406 aa)
- ArgF, Ornithine carbamoyltransferase (COG0078; EC 2.1.3.3): AHOG_RS19195 (WP_093942579.1, 310 aa)
- ArgG, Argininosuccinate synthase (COG0137; EC 6.3.4.5): AHOG_RS15140 (WP_093941939.1, 482 aa)
- ArgH, Argininosuccinate lyase (COG0165; EC 4.3.2.1): AHOG_RS19180 (WP_281258038.1, 477 aa)
